Organism: Populus trichocarpa
Source: PlantGSEA

Genes (2):
Potri.002G146200, Potri.014G067700

Set: KEGG_ARGINASE
arginase
